MapMan bin: Protein biosynthesis > organelle machinery > translation elongation
Species: Malus domestica
Database: MapMan bin assignment (PLAZA 5.0)
Identifier: 17.7.4
Parent bin: Protein biosynthesis > organelle machinery
Child terms with annotated genes: Protein biosynthesis > organelle machinery > translation elongation > elongation factor (EF-Tu) (5); Protein biosynthesis > organelle machinery > translation elongation > elongation factor (EF-Ts) (4); Protein biosynthesis > organelle machinery > translation elongation > elongation factor (EF-G) (2); Protein biosynthesis > organelle machinery > translation elongation > elongation factor (EF-P) (4)

Protein biosynthesis > organelle machinery > translation elongation > elongation factor (EF-Tu) (5):
- MD14G1170900
- MD06G1165400
- MD03G1270100
- MD11G1290900
- MD09G1022300

Protein biosynthesis > organelle machinery > translation elongation > elongation factor (EF-Ts) (4):
MD02G1057500, MD09G1258600, MD09G1267800, MD15G1191900

Protein biosynthesis > organelle machinery > translation elongation > elongation factor (EF-G) (2):
- MD04G1081800
- MD07G1111000

Protein biosynthesis > organelle machinery > translation elongation > elongation factor (EF-P) (4):
MD11G1003800, MD12G1188200, MD04G1174600, MD03G1004200
